Oxidative phosphorylation in Thalassospira xianhensis MCCC 1A02616

Class: Energy metabolism. Proteins placed by automatic annotation (unreviewed entries).

Member: cytochrome-c oxidase (EC 7.1.1.9). Genes: TH5_19570 (A0A367U967), TH5_12695 (A0A367UBP5)
  4 Fe(II)-[cytochrome c] + O2 + 8 H(+)(in) = 4 Fe(III)-[cytochrome c] + 2 H2O + 4 H(+)(out) [RHEA:11436]
Other members. Genes: TH5_12710 (A0A367UC52)
